Lipopolysaccharide biosynthesis in Opitutus terrae PB90-1

Class: Bacterial outer membrane biogenesis. Proteins placed by automatic annotation (unreviewed entries).

Member: 3-deoxy-8-phosphooctulonate synthase (EC 2.5.1.55). Genes: kdsA (Oter_0051, B1ZM89)
  D-arabinose 5-phosphate + phosphoenolpyruvate + H2O = 3-deoxy-alpha-D-manno-2-octulosonate-8-phosphate + phosphate [RHEA:14053]
